L-phenylalanine biosynthesis in Thalassiosira pseudonana

Class: Amino-acid biosynthesis. Proteins placed by automatic annotation (unreviewed entries).

Sub-pathway: phenylpyruvate from prephenate
Step 1 of 1: prephenate dehydratase (EC 4.2.1.51). Genes: THAPSDRAFT_260885 (B8BQH6)
  prephenate + H(+) = 3-phenylpyruvate + CO2 + H2O [RHEA:21648]
